External stimuli response > gravity > sensing and signalling > signalling protein factor (LAZY)
Medicago truncatula, MapMan bin assignment (PLAZA 5.0)

Identifier: 26.3.1.2
Parent bin: External stimuli response > gravity > sensing and signalling

Genes assigned to this bin (6):
Medtr7g028590, Medtr3g085710, Medtr2g042670, Medtr8g021237, Medtr7g028350, Medtr7g022360
